Organism: Rhizobium azibense. Proteins placed by automatic annotation (unreviewed entries).

Sub-pathway: sirohydrochlorin from precorrin-2
Step 1 of 1: precorrin-2 dehydrogenase (EC 1.3.1.76). Genes: EV130_11271 (A0A4R3QIE0), EV130_106312 (A0A4R3QU56)
  precorrin-2 + NAD(+) = sirohydrochlorin + NADH + 2 H(+) [RHEA:15613]

Not placed at a step:
Other members. Genes: EV130_105349 (A0A4R3QUI0)

Pathway: siroheme biosynthesis (porphyrin-containing compound metabolism) in Rhizobium azibense.
